FoF1-type ATP synthase in Mucisphaera calidilacus Pan265

Genome GCF_007748075.1 (Planctomycetota); 8 of 12 orthologous groups present.

- AtpA, FoF1-type ATP synthase, alpha subunit (COG0056; EC 7.1.2.2): Pan265_RS10555 (WP_145446413.1, 516 aa)
  ATP + H2O + 4 H(+)(in) = ADP + phosphate + 5 H(+)(out)
- AtpD, FoF1-type ATP synthase, beta subunit (COG0055; EC 7.1.2.2): Pan265_RS13065 (WP_145446897.1, 480 aa)
  ATP + H2O + 4 H(+)(in) = ADP + phosphate + 5 H(+)(out)
- AtpG, FoF1-type ATP synthase, gamma subunit (COG0224; EC 7.1.2.2): Pan265_RS10590 (WP_236254358.1, 295 aa)
  ATP + H2O + 4 H(+)(in) = ADP + phosphate + 5 H(+)(out)
- AtpH, FoF1-type ATP synthase, delta subunit (COG0712; EC 7.1.2.2): Pan265_RS10560 (WP_145446414.1, 200 aa)
  ATP + H2O + 4 H(+)(in) = ADP + phosphate + 5 H(+)(out)
- AtpC, FoF1-type ATP synthase, epsilon subunit (COG0355; EC 7.1.2.2): Pan265_RS07575 (WP_145445834.1, 86 aa)
  ATP + H2O + 4 H(+)(in) = ADP + phosphate + 5 H(+)(out)
- AtpB, FoF1-type ATP synthase, membrane subunit a (COG0356; EC 7.1.2.2): Pan265_RS10575 (WP_236254355.1, 286 aa)
  ATP + H2O + 4 H(+)(in) = ADP + phosphate + 5 H(+)(out)
- AtpF, FoF1-type ATP synthase, membrane subunit b or b' (COG0711; EC 7.1.2.2): Pan265_RS10565 (WP_145446415.1, 200 aa)
  ATP + H2O + 4 H(+)(in) = ADP + phosphate + 5 H(+)(out)
- AtpE, FoF1-type ATP synthase, membrane subunit c/Archaeal/vacuolar-type H+-ATPase, subunit K (COG0636; EC 7.1.2.2): Pan265_RS10570 (WP_236254832.1, 68 aa)
  ATP + H2O + 4 H(+)(in) = ADP + phosphate + 5 H(+)(out)
Not found in this genome: AtpI (COG3312), AtpZ (COG5336), Atp1 (COG5756), AtpR (COG5757)
